Organism: Bradyrhizobium australiense. Proteins placed by automatic annotation (unreviewed entries).

Member: glutathione gamma-glutamate hydrolase (EC 3.4.19.13); gamma-glutamyltransferase (EC 2.3.2.2). Genes: ggt (HCN58_07425, A0A7Y4GQ91)
  glutathione + H2O = L-cysteinylglycine + L-glutamate [RHEA:28807]
  an S-substituted glutathione + H2O = an S-substituted L-cysteinylglycine + L-glutamate [RHEA:59468]
  an N-terminal (5-L-glutamyl)-[peptide] + an alpha-amino acid = 5-L-glutamyl amino acid + an N-terminal L-alpha-aminoacyl-[peptide] [RHEA:23904]
Member: glutathione gamma-glutamate hydrolase (EC 3.4.19.13); gamma-glutamyltransferase (EC 2.3.2.2). Genes: ggt (HCN58_21380, A0A7Y4GUG3), ggt (HCN58_23735, A0A7Y4GVK1)
  an S-substituted glutathione + H2O = an S-substituted L-cysteinylglycine + L-glutamate [RHEA:59468]
  an N-terminal (5-L-glutamyl)-[peptide] + an alpha-amino acid = 5-L-glutamyl amino acid + an N-terminal L-alpha-aminoacyl-[peptide] [RHEA:23904]
  glutathione + H2O = L-cysteinylglycine + L-glutamate [RHEA:28807]

Pathway: glutathione metabolism (sulfur metabolism) in Bradyrhizobium australiense.
